9541 (GEMsforTrophicLevels): Transport reactions (part 18 of 18)
Organism: Macaca fascicularis
4001 reactions and 575 genes.

reaction | equation | compartment | EC | gene rule | PMID
Transport of 1-Eicosatrienoylglycerophosphocholine (Delta 11, 14, 17), Vescicular | 1-Eicosatrienoylglycerophosphocholine (Delta 11, 14, 17) [extracellular] -> 1-Eicosatrienoylglycerophosphocholine (Delta 11, 14, 17) [cytosol] | several | - | - | 10856719
Transport of 1-Heptadecanoylglycerophosphocholine | ATP [cytosol] + H2O [cytosol] + 1-Heptadecanoylglycerophosphocholine [cytosol] -> ADP [cytosol] + H+ [cytosol] + Pi [cytosol] + 1-Heptadecanoylglycerophosphocholine [extracellular] | several | 3.6.3.44, 3.6.3.1 | ABCA1 or ATP8B2 or ATP8B1 or ENSMFAG00000038890 or ATP10A | 9070263, 11355874, 25947375
Transport of 1-Heptadecanoylglycerophosphocholine, Vescicular | 1-Heptadecanoylglycerophosphocholine [extracellular] -> 1-Heptadecanoylglycerophosphocholine [cytosol] | several | - | - | 10856719
Transport of 1-Linoleoylglycerophosphocholine (Delta 9, 12) | ATP [cytosol] + H2O [cytosol] + 1-Linoleoylglycerophosphocholine (Delta 9,12) [cytosol] -> ADP [cytosol] + H+ [cytosol] + Pi [cytosol] + 1-Linoleoylglycerophosphocholine (Delta 9,12) [extracellular] | several | 3.6.3.44, 3.6.3.1 | ABCA1 or ATP8B2 or ATP8B1 or ENSMFAG00000038890 or ATP10A | 9070263, 11355874, 25947375
Transport of 1-Linoleoylglycerophosphocholine (Delta 9, 12), Vescicular | 1-Linoleoylglycerophosphocholine (Delta 9,12) [extracellular] -> 1-Linoleoylglycerophosphocholine (Delta 9,12) [cytosol] | several | 3.6.3.44, 3.6.3.1 | - | 10856719
Transport of 1-Myristoylglycerophosphocholine | ATP [cytosol] + H2O [cytosol] + 1-Myristoylglycerophosphocholine [cytosol] -> ADP [cytosol] + H+ [cytosol] + Pi [cytosol] + 1-Myristoylglycerophosphocholine [extracellular] | several | 3.6.3.44, 3.6.3.1 | ABCA1 or ATP8B2 or ATP8B1 or ENSMFAG00000038890 or ATP10A | 9070263, 11355874, 25947375
Transport of 1-Myristoylglycerophosphocholine, Vescicular | 1-Myristoylglycerophosphocholine [extracellular] -> 1-Myristoylglycerophosphocholine [cytosol] | several | - | - | 10856719
Transport of 1-Pentadecanoylglycerophosphocholine, Sn1-Lpc (15:0) | ATP [cytosol] + H2O [cytosol] + 1-Pentadecanoylglycerophosphocholine, Sn1-Lpc (15:0) [cytosol] -> ADP [cytosol] + H+ [cytosol] + Pi [cytosol] + 1-Pentadecanoylglycerophosphocholine, Sn1-Lpc (15:0) [extracellular] | several | 3.6.3.44, 3.6.3.1 | ABCA1 or ATP8B2 or ATP8B1 or ENSMFAG00000038890 or ATP10A | 9070263, 11355874, 25947375
Transport of 1-Pentadecanoylglycerophosphocholine, Sn1-Lpc (15:0), Vescicular | 1-Pentadecanoylglycerophosphocholine, Sn1-Lpc (15:0) [extracellular] -> 1-Pentadecanoylglycerophosphocholine, Sn1-Lpc (15:0) [cytosol] | several | - | - | 10856719
Transport of 1-Octadeca-Trienoylglycerophosphocholine, Sn1-Lpc (18:3, Delta 9, 12, 15) | ATP [cytosol] + H2O [cytosol] + 1-Octadeca-Trienoylglycerophosphocholine, Sn1-Lpc (18:3, Delta 9, 12, 15) [cytosol] -> ADP [cytosol] + H+ [cytosol] + Pi [cytosol] + 1-Octadeca-Trienoylglycerophosphocholine, Sn1-Lpc (18:3, Delta 9, 12, 15) [extracellular] | several | 3.6.3.44, 3.6.3.1 | ABCA1 or ATP8B2 or ATP8B1 or ENSMFAG00000038890 or ATP10A | 9070263, 11355874, 25947375
Transport of 1-Octadeca-Trienoylglycerophosphocholine, Sn1-Lpc (18:3, Delta 9, 12, 15), Vescicular | 1-Octadeca-Trienoylglycerophosphocholine, Sn1-Lpc (18:3, Delta 9, 12, 15) [extracellular] -> 1-Octadeca-Trienoylglycerophosphocholine, Sn1-Lpc (18:3, Delta 9, 12, 15) [cytosol] | several | - | - | 10856719
Transport of 1-Octadeca-Trienoylglycerophosphocholine, Sn1-Lpc (18:3, Delta 6, 9, 12) | ATP [cytosol] + H2O [cytosol] + 1-Octadeca-Trienoylglycerophosphocholine, Sn1-Lpc (18:3, Delta 6, 9, 12) [cytosol] -> ADP [cytosol] + H+ [cytosol] + Pi [cytosol] + 1-Octadeca-Trienoylglycerophosphocholine, Sn1-Lpc (18:3, Delta 6, 9, 12) [extracellular] | several | 3.6.3.44, 3.6.3.1 | ABCA1 or ATP8B2 or ATP8B1 or ENSMFAG00000038890 or ATP10A | 9070263, 11355874, 25947375
Transport of 1-Octadeca-Trienoylglycerophosphocholine, Sn1-Lpc (18:3, Delta 6, 9, 12), Vescicular | 1-Octadeca-Trienoylglycerophosphocholine, Sn1-Lpc (18:3, Delta 6, 9, 12) [extracellular] -> 1-Octadeca-Trienoylglycerophosphocholine, Sn1-Lpc (18:3, Delta 6, 9, 12) [cytosol] | several | - | - | 10856719
Transport of 1-NoNADecanoylglycerophosphocholine, Sn1-Lpc (19:0) | ATP [cytosol] + H2O [cytosol] + 1-Nonadecanoylglycerophosphocholine, Sn1-Lpc (19:0) [cytosol] -> ADP [cytosol] + H+ [cytosol] + Pi [cytosol] + 1-Nonadecanoylglycerophosphocholine, Sn1-Lpc (19:0) [extracellular] | several | 3.6.3.44, 3.6.3.1 | ABCA1 or ATP8B2 or ATP8B1 or ENSMFAG00000038890 or ATP10A | 9070263, 11355874, 25947375
Transport of 1-NoNADecanoylglycerophosphocholine, Sn1-Lpc (19:0), Vescicular | 1-Nonadecanoylglycerophosphocholine, Sn1-Lpc (19:0) [extracellular] -> 1-Nonadecanoylglycerophosphocholine, Sn1-Lpc (19:0) [cytosol] | several | 3.6.3.44, 3.6.3.1 | - | 10856719
Transport of 1-Eicosenoylglycerophosphocholine (Delta 11) , Sn1-Lpc (20:1) | ATP [cytosol] + H2O [cytosol] + 1-Eicosenoylglycerophosphocholine (Delta 11) ,Sn1-Lpc (20:1) [cytosol] -> ADP [cytosol] + H+ [cytosol] + Pi [cytosol] + 1-Eicosenoylglycerophosphocholine (Delta 11) ,Sn1-Lpc (20:1) [extracellular] | several | 3.6.3.44, 3.6.3.1 | ABCA1 or ATP8B2 or ATP8B1 or ENSMFAG00000038890 or ATP10A | 9070263, 11355874, 25947375
Transport of 1-Eicosenoylglycerophosphocholine (Delta 11) , Sn1-Lpc (20:1), Vescicular | 1-Eicosenoylglycerophosphocholine (Delta 11) ,Sn1-Lpc (20:1) [extracellular] -> 1-Eicosenoylglycerophosphocholine (Delta 11) ,Sn1-Lpc (20:1) [cytosol] | several | 3.6.3.44, 3.6.3.1 | - | 10856719
Transport of 1-Dihomo-Linolenoylglycerophosphocholine (20:3, Delta 8, 11, 14), Lysopc A C20:3 | ATP [cytosol] + H2O [cytosol] + 1-Dihomo-Linolenoylglycerophosphocholine (20:3, Delta 8, 11, 14), Lysopc A C20:3 [cytosol] -> ADP [cytosol] + H+ [cytosol] + Pi [cytosol] + 1-Dihomo-Linolenoylglycerophosphocholine (20:3, Delta 8, 11, 14), Lysopc A C20:3 [extracellular] | several | 3.6.3.44, 3.6.3.1 | ABCA1 or ATP8B2 or ATP8B1 or ENSMFAG00000038890 or ATP10A | 9070263, 11355874, 25947375
Transport of 1-Dihomo-Linolenoylglycerophosphocholine (20:3, Delta 8, 11, 14), Lysopc A C20:3, Vescicular | 1-Dihomo-Linolenoylglycerophosphocholine (20:3, Delta 8, 11, 14), Lysopc A C20:3 [extracellular] -> 1-Dihomo-Linolenoylglycerophosphocholine (20:3, Delta 8, 11, 14), Lysopc A C20:3 [cytosol] | several | 3.6.3.44, 3.6.3.1 | - | 10856719
Transport of 1-Eicosatetraenoylglycerophosphocholine (Delta 8, 11, 14, 17), Sn1-Lpc (20:4) | ATP [cytosol] + H2O [cytosol] + 1-Eicosatetraenoylglycerophosphocholine (Delta 8, 11, 14, 17), Sn1-Lpc (20:4) [cytosol] -> ADP [cytosol] + H+ [cytosol] + Pi [cytosol] + 1-Eicosatetraenoylglycerophosphocholine (Delta 8, 11, 14, 17), Sn1-Lpc (20:4) [extracellular] | several | 3.6.3.44, 3.6.3.1 | ABCA1 or ATP8B2 or ATP8B1 or ENSMFAG00000038890 or ATP10A | 9070263, 11355874, 25947375
Transport of 1-Eicosatetraenoylglycerophosphocholine (Delta 8, 11, 14, 17), Sn1-Lpc (20:4), Vescicular | 1-Eicosatetraenoylglycerophosphocholine (Delta 8, 11, 14, 17), Sn1-Lpc (20:4) [extracellular] -> 1-Eicosatetraenoylglycerophosphocholine (Delta 8, 11, 14, 17), Sn1-Lpc (20:4) [cytosol] | several | 3.6.3.44, 3.6.3.1 | - | 10856719
Transport of 1-Eicosapentenoylglycerophosphocholine (Delta 5, 8, 11, 14, 17), Sn1-Lpc (20:5) | ATP [cytosol] + H2O [cytosol] + 1-Eicosapentenoylglycerophosphocholine (Delta 5, 8, 11, 14, 17), Sn1-Lpc (20:5) [cytosol] -> ADP [cytosol] + H+ [cytosol] + Pi [cytosol] + 1-Eicosapentenoylglycerophosphocholine (Delta 5, 8, 11, 14, 17), Sn1-Lpc (20:5) [extracellular] | several | 3.6.3.44, 3.6.3.1 | ABCA1 or ATP8B2 or ATP8B1 or ENSMFAG00000038890 or ATP10A | 9070263, 11355874, 25947375
Transport of 1-Eicosapentenoylglycerophosphocholine (Delta 5, 8, 11, 14, 17), Sn1-Lpc (20:5), Vescicular | 1-Eicosapentenoylglycerophosphocholine (Delta 5, 8, 11, 14, 17), Sn1-Lpc (20:5) [extracellular] -> 1-Eicosapentenoylglycerophosphocholine (Delta 5, 8, 11, 14, 17), Sn1-Lpc (20:5) [cytosol] | several | 3.6.3.44, 3.6.3.1 | - | 10856719
Transport of 1-Docosatetraenoylglycerophosphocholine (Delta 7, 10, 13, 16), Sn1-Lpc (22:4) | ATP [cytosol] + H2O [cytosol] + 1-Docosatetraenoylglycerophosphocholine (Delta 7, 10, 13, 16), Sn1-Lpc (22:4) [cytosol] -> ADP [cytosol] + H+ [cytosol] + Pi [cytosol] + 1-Docosatetraenoylglycerophosphocholine (Delta 7, 10, 13, 16), Sn1-Lpc (22:4) [extracellular] | several | 3.6.3.44, 3.6.3.1 | ABCA1 or ATP8B2 or ATP8B1 or ENSMFAG00000038890 or ATP10A | 9070263, 11355874, 25947375
Transport of 1-Docosatetraenoylglycerophosphocholine (Delta 7, 10, 13, 16), Sn1-Lpc (22:4), Vescicular | 1-Docosatetraenoylglycerophosphocholine (Delta 7, 10, 13, 16), Sn1-Lpc (22:4) [extracellular] -> 1-Docosatetraenoylglycerophosphocholine (Delta 7, 10, 13, 16), Sn1-Lpc (22:4) [cytosol] | several | 3.6.3.44, 3.6.3.1 | - | 10856719
Transport of 1-Docosapentenoylglycerophosphocholine (Delta 7, 10, 13, 16, 19), Sn1-Lpc (22:5)-W3 | ATP [cytosol] + H2O [cytosol] + 1-Docosapentenoylglycerophosphocholine (Delta 7, 10, 13, 16, 19), Sn1-Lpc (22:5)-W3 [cytosol] -> ADP [cytosol] + H+ [cytosol] + Pi [cytosol] + 1-Docosapentenoylglycerophosphocholine (Delta 7, 10, 13, 16, 19), Sn1-Lpc (22:5)-W3 [extracellular] | several | 3.6.3.44, 3.6.3.1 | ABCA1 or ATP8B2 or ATP8B1 or ENSMFAG00000038890 or ATP10A | 9070263, 11355874, 25947375
Transport of 1-Docosapentenoylglycerophosphocholine (Delta 7, 10, 13, 16, 19), Sn1-Lpc (22:5)-W3, Vescicular | 1-Docosapentenoylglycerophosphocholine (Delta 7, 10, 13, 16, 19), Sn1-Lpc (22:5)-W3 [extracellular] -> 1-Docosapentenoylglycerophosphocholine (Delta 7, 10, 13, 16, 19), Sn1-Lpc (22:5)-W3 [cytosol] | several | 3.6.3.44, 3.6.3.1 | - | 10856719
Transport of 1-Docosapentenoylglycerophosphocholine (Delta 4, 7, 10, 13, 16), Sn1-Lpc (22:5)-W6 | ATP [cytosol] + H2O [cytosol] + 1-Docosapentenoylglycerophosphocholine (Delta 4, 7, 10, 13, 16), Sn1-Lpc (22:5)-W6 [cytosol] -> ADP [cytosol] + H+ [cytosol] + Pi [cytosol] + 1-Docosapentenoylglycerophosphocholine (Delta 4, 7, 10, 13, 16), Sn1-Lpc (22:5)-W6 [extracellular] | several | 3.6.3.44, 3.6.3.1 | ABCA1 or ATP8B2 or ATP8B1 or ENSMFAG00000038890 or ATP10A | 9070263, 11355874, 25947375
Transport of 1-Docosapentenoylglycerophosphocholine (Delta 4, 7, 10, 13, 16), Sn1-Lpc (22:5)-W6, Vescicular | 1-Docosapentenoylglycerophosphocholine (Delta 4, 7, 10, 13, 16), Sn1-Lpc (22:5)-W6 [extracellular] -> 1-Docosapentenoylglycerophosphocholine (Delta 4, 7, 10, 13, 16), Sn1-Lpc (22:5)-W6 [cytosol] | several | 3.6.3.44, 3.6.3.1 | - | 10856719
Transport of 1-Lignocericylglycerophosphocholine (24:0), Lysopc A C24 | ATP [cytosol] + H2O [cytosol] + 1-Lignocericylglycerophosphocholine (24:0), Lysopc A C24 [cytosol] -> ADP [cytosol] + H+ [cytosol] + Pi [cytosol] + 1-Lignocericylglycerophosphocholine (24:0), Lysopc A C24 [extracellular] | several | 3.6.3.44, 3.6.3.1 | ABCA1 or ATP8B2 or ATP8B1 or ENSMFAG00000038890 or ATP10A | 9070263, 11355874, 25947375
Transport of 1-Lignocericylglycerophosphocholine (24:0), Lysopc A C24, Vescicular | 1-Lignocericylglycerophosphocholine (24:0), Lysopc A C24 [extracellular] -> 1-Lignocericylglycerophosphocholine (24:0), Lysopc A C24 [cytosol] | several | 3.6.3.44, 3.6.3.1 | - | 10856719
Transport of 1-Oleoylglycerophosphocholine (Delta 9) | ATP [cytosol] + H2O [cytosol] + 1-Oleoylglycerophosphocholine (Delta 9) [cytosol] -> ADP [cytosol] + H+ [cytosol] + Pi [cytosol] + 1-Oleoylglycerophosphocholine (Delta 9) [extracellular] | several | 3.6.3.44, 3.6.3.1 | ABCA1 or ATP8B2 or ATP8B1 or ENSMFAG00000038890 or ATP10A | 9070263, 11355874, 25947375
Transport of 1-Oleoylglycerophosphocholine (Delta 9), Vescicular | 1-Oleoylglycerophosphocholine (Delta 9) [extracellular] -> 1-Oleoylglycerophosphocholine (Delta 9) [cytosol] | several | 3.6.3.44, 3.6.3.1 | - | 10856719
Transport of 1-Palmitoleoylglycerophosphocholine (Delta 9) | ATP [cytosol] + H2O [cytosol] + 1-Palmitoleoylglycerophosphocholine (Delta 9) [cytosol] -> ADP [cytosol] + H+ [cytosol] + Pi [cytosol] + 1-Palmitoleoylglycerophosphocholine (Delta 9) [extracellular] | several | 3.6.3.44, 3.6.3.1 | ABCA1 or ATP8B2 or ATP8B1 or ENSMFAG00000038890 or ATP10A | 9070263, 11355874, 25947375
Transport of 1-Palmitoleoylglycerophosphocholine (Delta 9), Vescicular | 1-Palmitoleoylglycerophosphocholine (Delta 9) [extracellular] -> 1-Palmitoleoylglycerophosphocholine (Delta 9) [cytosol] | several | 3.6.3.44, 3.6.3.1 | - | 10856719
Transport of 1-Stearoylglycerophosphocholine | ATP [cytosol] + H2O [cytosol] + 1-Stearoylglycerophosphocholine [cytosol] -> ADP [cytosol] + H+ [cytosol] + Pi [cytosol] + 1-Stearoylglycerophosphocholine [extracellular] | several | 3.6.3.44, 3.6.3.1 | ABCA1 or ATP8B2 or ATP8B1 or ENSMFAG00000038890 or ATP10A | 9070263, 11355874, 25947375
Transport of 1-Stearoylglycerophosphocholine, Vescicular | 1-Stearoylglycerophosphocholine [extracellular] -> 1-Stearoylglycerophosphocholine [cytosol] | several | 3.6.3.44, 3.6.3.1 | - | 10856719
Transport of 1-Didecanoylglycerophosphoethanolamine (C12:0 Pe) | ATP [cytosol] + H2O [cytosol] + 1-Didecanoylglycerophosphoethanolamine (C12:0 Pe) [cytosol] -> ADP [cytosol] + H+ [cytosol] + Pi [cytosol] + 1-Didecanoylglycerophosphoethanolamine (C12:0 Pe) [extracellular] | several | 3.6.3.1 | ATP11A or ATP11C | 25947375
Transport of 1-Didecanoylglycerophosphoethanolamine (C12:0 Pe), Vescicular | 1-Didecanoylglycerophosphoethanolamine (C12:0 Pe) [extracellular] -> 1-Didecanoylglycerophosphoethanolamine (C12:0 Pe) [cytosol] | several | 3.6.3.44, 3.6.3.1 | - | 10856719
Transport of 1-Tridecanoylglycerophosphoethanolamine (C13:0 Pe) | ATP [cytosol] + H2O [cytosol] + 1-Tridecanoylglycerophosphoethanolamine (C13:0 Pe) [cytosol] -> ADP [cytosol] + H+ [cytosol] + Pi [cytosol] + 1-Tridecanoylglycerophosphoethanolamine (C13:0 Pe) [extracellular] | several | 3.6.3.1 | ATP11A or ATP11C | 25947375
Transport of 1-Tridecanoylglycerophosphoethanolamine (C13:0 Pe), Vescicular | 1-Tridecanoylglycerophosphoethanolamine (C13:0 Pe) [extracellular] -> 1-Tridecanoylglycerophosphoethanolamine (C13:0 Pe) [cytosol] | several | 3.6.3.44, 3.6.3.1 | - | 10856719
Transport of 1-Myristoylglycerophosphoethanolamine (C14:0 Pe) | ATP [cytosol] + H2O [cytosol] + 1-Myristoylglycerophosphoethanolamine (C14:0 Pe) [cytosol] -> ADP [cytosol] + H+ [cytosol] + Pi [cytosol] + 1-Myristoylglycerophosphoethanolamine (C14:0 Pe) [extracellular] | several | 3.6.3.1 | ATP11A or ATP11C | 25947375
Transport of 1-Myristoylglycerophosphoethanolamine (C14:0 Pe), Vescicular | 1-Myristoylglycerophosphoethanolamine (C14:0 Pe) [extracellular] -> 1-Myristoylglycerophosphoethanolamine (C14:0 Pe) [cytosol] | several | 3.6.3.44, 3.6.3.1 | - | 10856719
Transport of 1-Pentadecanoylglycerophosphoethanolamine (C15:0 Pe) | ATP [cytosol] + H2O [cytosol] + 1-Pentadecanoylglycerophosphoethanolamine (C15:0 Pe) [cytosol] -> ADP [cytosol] + H+ [cytosol] + Pi [cytosol] + 1-Pentadecanoylglycerophosphoethanolamine (C15:0 Pe) [extracellular] | several | 3.6.3.1 | ATP11A or ATP11C | 25947375
Transport of 1-Pentadecanoylglycerophosphoethanolamine (C15:0 Pe), Vescicular | 1-Pentadecanoylglycerophosphoethanolamine (C15:0 Pe) [extracellular] -> 1-Pentadecanoylglycerophosphoethanolamine (C15:0 Pe) [cytosol] | several | 3.6.3.44, 3.6.3.1 | - | 10856719
Transport of 1-Hexadecenoylglycerophosphoethanolamine (C16:1 Pe, Delta 9) | ATP [cytosol] + H2O [cytosol] + 1-Hexadecenoylglycerophosphoethanolamine (C16:1 Pe, Delta 9) [cytosol] -> ADP [cytosol] + H+ [cytosol] + Pi [cytosol] + 1-Hexadecenoylglycerophosphoethanolamine (C16:1 Pe, Delta 9) [extracellular] | several | 3.6.3.1 | ATP11A or ATP11C | 25947375
Transport of 1-Hexadecenoylglycerophosphoethanolamine (C16:1 Pe, Delta 9), Vescicular | 1-Hexadecenoylglycerophosphoethanolamine (C16:1 Pe, Delta 9) [extracellular] -> 1-Hexadecenoylglycerophosphoethanolamine (C16:1 Pe, Delta 9) [cytosol] | several | 3.6.3.44, 3.6.3.1 | - | 10856719
Transport of 1-Heptadecanoylglycerophosphoethanolamine (C17:0 Pe) | ATP [cytosol] + H2O [cytosol] + 1-Heptadecanoylglycerophosphoethanolamine (C17:0 Pe) [cytosol] -> ADP [cytosol] + H+ [cytosol] + Pi [cytosol] + 1-Heptadecanoylglycerophosphoethanolamine (C17:0 Pe) [extracellular] | several | 3.6.3.1 | ATP11A or ATP11C | 25947375
Transport of 1-Heptadecanoylglycerophosphoethanolamine (C17:0 Pe), Vescicular | 1-Heptadecanoylglycerophosphoethanolamine (C17:0 Pe) [extracellular] -> 1-Heptadecanoylglycerophosphoethanolamine (C17:0 Pe) [cytosol] | several | 3.6.3.44, 3.6.3.1 | - | 10856719
1-Eicosatrienoylglycerophosphoethanolamine (Delta 11, 14, 17), Lpe (20:3) | ATP [cytosol] + H2O [cytosol] + 1-Eicosatrienoylglycerophosphoethanolamine (Delta 11, 14, 17), Lpe (20:3) [cytosol] -> ADP [cytosol] + H+ [cytosol] + Pi [cytosol] + 1-Eicosatrienoylglycerophosphoethanolamine (Delta 11, 14, 17), Lpe (20:3) [extracellular] | several | 3.6.3.1 | ATP11A or ATP11C | 25947375
1-Eicosatrienoylglycerophosphoethanolamine (Delta 11, 14, 17), Lpe (20:3), Vescicular | 1-Eicosatrienoylglycerophosphoethanolamine (Delta 11, 14, 17), Lpe (20:3) [extracellular] -> 1-Eicosatrienoylglycerophosphoethanolamine (Delta 11, 14, 17), Lpe (20:3) [cytosol] | several | 3.6.3.44, 3.6.3.1 | - | 10856719
Transport of 1-Docosahexenoylglyceroethanolamine (Delta 4, 7, 10, 13, 16, 19), Lpe (22:6) | ATP [cytosol] + H2O [cytosol] + 1-Docosahexenoylglyceroethanolamine (Delta 4, 7, 10, 13, 16, 19), Lpe (22:6) [cytosol] -> ADP [cytosol] + H+ [cytosol] + Pi [cytosol] + 1-Docosahexenoylglyceroethanolamine (Delta 4, 7, 10, 13, 16, 19), Lpe (22:6) [extracellular] | several | 3.6.3.1 | ATP11A or ATP11C | 25947375
Transport of 1-Docosahexenoylglyceroethanolamine (Delta 4, 7, 10, 13, 16, 19), Lpe (22:6), Vescicular | 1-Docosahexenoylglyceroethanolamine (Delta 4, 7, 10, 13, 16, 19), Lpe (22:6) [extracellular] -> 1-Docosahexenoylglyceroethanolamine (Delta 4, 7, 10, 13, 16, 19), Lpe (22:6) [cytosol] | several | 3.6.3.44, 3.6.3.1 | - | 10856719
Transport of 2-Linoleoylglycerophosphoethanolamine | ATP [cytosol] + H2O [cytosol] + 2-Linoleoylglycerophosphoethanolamine [cytosol] -> ADP [cytosol] + H+ [cytosol] + Pi [cytosol] + 2-Linoleoylglycerophosphoethanolamine [extracellular] | several | 3.6.3.1 | ATP11A or ATP11C | 25947375
Transport of 2-Linoleoylglycerophosphoethanolamine, Vescicular | 2-Linoleoylglycerophosphoethanolamine [extracellular] -> 2-Linoleoylglycerophosphoethanolamine [cytosol] | several | 3.6.3.44, 3.6.3.1 | - | 10856719
Transport of 1-Arachidonoyl-Sn-Glycero-3-Phosphoethanolamine | ATP [cytosol] + H2O [cytosol] + 1-Arachidonoyl-Sn-Glycero-3-Phosphoethanolamine [cytosol] -> ADP [cytosol] + H+ [cytosol] + Pi [cytosol] + 1-Arachidonoyl-Sn-Glycero-3-Phosphoethanolamine [extracellular] | several | 3.6.3.1 | ATP11A or ATP11C | 25947375
Transport of 1-Arachidonoyl-Sn-Glycero-3-Phosphoethanolamine, Vescicular | 1-Arachidonoyl-Sn-Glycero-3-Phosphoethanolamine [extracellular] -> 1-Arachidonoyl-Sn-Glycero-3-Phosphoethanolamine [cytosol] | several | 3.6.3.44, 3.6.3.1 | - | 10856719
Transport of 1-Dihomo-Linolenoylglycerophosphoethanolamine (20:3, Delta 8, 11, 14) | ATP [cytosol] + H2O [cytosol] + 1-Dihomo-Linolenoylglycerophosphoethanolamine (20:3, Delta 8, 11, 14) [cytosol] -> ADP [cytosol] + H+ [cytosol] + Pi [cytosol] + 1-Dihomo-Linolenoylglycerophosphoethanolamine (20:3, Delta 8, 11, 14) [extracellular] | several | 3.6.3.1 | ATP11A or ATP11C | 25947375
Transport of 1-Dihomo-Linolenoylglycerophosphoethanolamine (20:3, Delta 8, 11, 14), Vescicular | 1-Dihomo-Linolenoylglycerophosphoethanolamine (20:3, Delta 8, 11, 14) [extracellular] -> 1-Dihomo-Linolenoylglycerophosphoethanolamine (20:3, Delta 8, 11, 14) [cytosol] | several | 3.6.3.44, 3.6.3.1 | - | 10856719
Transport of 1-Linoleoylglycerophosphoethanolamine (Delta 9, 12) | ATP [cytosol] + H2O [cytosol] + 1-Linoleoylglycerophosphoethanolamine (Delta 9,12) [cytosol] -> ADP [cytosol] + H+ [cytosol] + Pi [cytosol] + 1-Linoleoylglycerophosphoethanolamine (Delta 9,12) [extracellular] | several | 3.6.3.1 | ATP11A or ATP11C | 25947375
Transport of 1-Linoleoylglycerophosphoethanolamine (Delta 9, 12), Vescicular | 1-Linoleoylglycerophosphoethanolamine (Delta 9,12) [extracellular] -> 1-Linoleoylglycerophosphoethanolamine (Delta 9,12) [cytosol] | several | 3.6.3.44, 3.6.3.1 | - | 10856719
Transport of 1-Palmitoylglycerophosphoethanolamine | ATP [cytosol] + H2O [cytosol] + 1-Palmitoylglycerophosphoethanolamine [cytosol] -> ADP [cytosol] + H+ [cytosol] + Pi [cytosol] + 1-Palmitoylglycerophosphoethanolamine [extracellular] | several | 3.6.3.1 | ATP11A or ATP11C | 25947375
Transport of 1-Palmitoylglycerophosphoethanolamine, Vescicular | 1-Palmitoylglycerophosphoethanolamine [extracellular] -> 1-Palmitoylglycerophosphoethanolamine [cytosol] | several | 3.6.3.1 | - | 10856719
Transport of 1-Oleoylglycerophosphoethanolamine (Delta 9) | ATP [cytosol] + H2O [cytosol] + 1-Oleoylglycerophosphoethanolamine (Delta 9) [cytosol] -> ADP [cytosol] + H+ [cytosol] + Pi [cytosol] + 1-Oleoylglycerophosphoethanolamine (Delta 9) [extracellular] | several | 3.6.3.1 | ATP11A or ATP11C | 25947375
Transport of 1-Oleoylglycerophosphoethanolamine (Delta 9), Vescicular | 1-Oleoylglycerophosphoethanolamine (Delta 9) [extracellular] -> 1-Oleoylglycerophosphoethanolamine (Delta 9) [cytosol] | several | 3.6.3.1 | - | 10856719
Transport of 1-Palmitoylglycerophosphocholine | ATP [cytosol] + H2O [cytosol] + 1-Palmitoylglycerophosphocholine [cytosol] -> ADP [cytosol] + H+ [cytosol] + Pi [cytosol] + 1-Palmitoylglycerophosphocholine [extracellular] | several | 3.6.3.44, 3.6.3.1 | ABCA1 or ATP8B2 or ATP8B1 or ENSMFAG00000038890 or ATP10A | 9070263, 11355874, 25947375
Transport of 1-Palmitoylglycerophosphocholine, Vescicular | 1-Palmitoylglycerophosphocholine [extracellular] -> 1-Palmitoylglycerophosphocholine [cytosol] | several | 3.6.3.44, 3.6.3.1 | - | 10856719
Transport of 1-Stearoylglycerophosphoethanolamine | ATP [cytosol] + H2O [cytosol] + 1-Stearoylglycerophosphoethanolamine [cytosol] -> ADP [cytosol] + H+ [cytosol] + Pi [cytosol] + 1-Stearoylglycerophosphoethanolamine [extracellular] | several | 3.6.3.1 | ATP11A or ATP11C | 25947375
Transport of 1-Stearoylglycerophosphoethanolamine, Vescicular | 1-Stearoylglycerophosphoethanolamine [extracellular] -> 1-Stearoylglycerophosphoethanolamine [cytosol] | several | 3.6.3.1 | - | 10856719
Transport of Sphingomyelin (D18:0/24:1) | Sm (D18:0/24:1), Sphingomyelin [cytosol] -> Sm (D18:0/24:1), Sphingomyelin [extracellular] | several | - | - | -
Transport of Sphingomyelin (D18:0/24:1) Vescicular Transport | Sm (D18:0/24:1), Sphingomyelin [extracellular] -> Sm (D18:0/24:1), Sphingomyelin [cytosol] | several | 3.6.3.1 | - | 11581500, 10856719
Transport of Sphingomyelin (D18:0/24:1), Active Transport | ATP [cytosol] + H2O [cytosol] + Sm (D18:0/24:1), Sphingomyelin [cytosol] -> ADP [cytosol] + H+ [cytosol] + Pi [cytosol] + Sm (D18:0/24:1), Sphingomyelin [extracellular] | several | 3.6.3.44 | ABCC1 | -
Transport of Sphingomyelin (D18:1/14:0) | Sm (D18:1/14:0), Sphingomyelin [cytosol] -> Sm (D18:1/14:0), Sphingomyelin [extracellular] | several | - | - | -
Transport of Sphingomyelin (D18:1/14:0), Vescicular Transport | Sm (D18:1/14:0), Sphingomyelin [extracellular] -> Sm (D18:1/14:0), Sphingomyelin [cytosol] | several | 3.6.3.1 | - | 11581500, 10856719
Transport of Sphingomyelin (D18:1/14:0), Active Transport | ATP [cytosol] + H2O [cytosol] + Sm (D18:1/14:0), Sphingomyelin [cytosol] -> ADP [cytosol] + H+ [cytosol] + Pi [cytosol] + Sm (D18:1/14:0), Sphingomyelin [extracellular] | several | 3.6.3.44 | ABCC1 | -
Transport of Sphingomyelin (D18:1/15:0) | Sm (D18:1/15:0), Sphingomyelin [cytosol] -> Sm (D18:1/15:0), Sphingomyelin [extracellular] | several | - | - | -
Transport of Sphingomyelin (D18:1/15:0), Vescicular Transport | Sm (D18:1/15:0), Sphingomyelin [extracellular] -> Sm (D18:1/15:0), Sphingomyelin [cytosol] | several | 3.6.3.1 | - | 11581500, 10856719
Transport of Sphingomyelin (D18:1/15:0), Active Transport | ATP [cytosol] + H2O [cytosol] + Sm (D18:1/15:0), Sphingomyelin [cytosol] -> ADP [cytosol] + H+ [cytosol] + Pi [cytosol] + Sm (D18:1/15:0), Sphingomyelin [extracellular] | several | 3.6.3.44 | ABCC1 | -
Transport of Sphingomyelin (D18:1/16:0) | Sm (D18:1/16:0), Sphingomyelin [cytosol] -> Sm (D18:1/16:0), Sphingomyelin [extracellular] | several | - | - | -
Transport of Sphingomyelin (D18:1/16:0), Vescicular Transport | Sm (D18:1/16:0), Sphingomyelin [extracellular] -> Sm (D18:1/16:0), Sphingomyelin [cytosol] | several | 3.6.3.1 | - | 11581500, 10856719
Transport of Sphingomyelin (D18:1/16:0), Active Transport | ATP [cytosol] + H2O [cytosol] + Sm (D18:1/16:0), Sphingomyelin [cytosol] -> ADP [cytosol] + H+ [cytosol] + Pi [cytosol] + Sm (D18:1/16:0), Sphingomyelin [extracellular] | several | 3.6.3.44 | ABCC1 | -
Transport of Sphingomyelin (D18:1/16:1) | Sm (D18:1/16:1), Sphingomyelin [cytosol] -> Sm (D18:1/16:1), Sphingomyelin [extracellular] | several | - | - | -
Transport of Sphingomyelin (D18:1/16:1), Vescicular Transport | Sm (D18:1/16:1), Sphingomyelin [extracellular] -> Sm (D18:1/16:1), Sphingomyelin [cytosol] | several | 3.6.3.1 | - | 11581500, 10856719
Transport of Sphingomyelin (D18:1/16:1), Active Transport | ATP [cytosol] + H2O [cytosol] + Sm (D18:1/16:1), Sphingomyelin [cytosol] -> ADP [cytosol] + H+ [cytosol] + Pi [cytosol] + Sm (D18:1/16:1), Sphingomyelin [extracellular] | several | 3.6.3.44 | ABCC1 | -
Transport of Sphingomyelin (D18:1/17:0) | Sm (D18:1/17:0), Sphingomyelin [cytosol] -> Sm (D18:1/17:0), Sphingomyelin [extracellular] | several | 2.3.1.13 | - | -
Transport of Sphingomyelin (D18:1/17:0), Vescicular | Sm (D18:1/17:0), Sphingomyelin [extracellular] -> Sm (D18:1/17:0), Sphingomyelin [cytosol] | several | 3.6.3.1 | - | 11581500, 10856719
Transport of Sphingomyelin (D18:1/17:0), Active | ATP [cytosol] + H2O [cytosol] + Sm (D18:1/17:0), Sphingomyelin [cytosol] -> ADP [cytosol] + H+ [cytosol] + Pi [cytosol] + Sm (D18:1/17:0), Sphingomyelin [extracellular] | several | 3.6.3.44 | ABCC1 | -
Transport of Sphingomyelin (D18:1/18:0) | Sm (D18:1/18:0), Sphingomyelin [cytosol] -> Sm (D18:1/18:0), Sphingomyelin [extracellular] | several | - | - | -
Transport of Sphingomyelin (D18:1/18:0), Vescicular | Sm (D18:1/18:0), Sphingomyelin [extracellular] -> Sm (D18:1/18:0), Sphingomyelin [cytosol] | several | - | - | 11581500, 10856719
Transport of Sphingomyelin (D18:1/18:0), Active | ATP [cytosol] + H2O [cytosol] + Sm (D18:1/18:0), Sphingomyelin [cytosol] -> ADP [cytosol] + H+ [cytosol] + Pi [cytosol] + Sm (D18:1/18:0), Sphingomyelin [extracellular] | several | 3.6.3.44 | ABCC1 | -
Transport of Sphingomyelin (D18:1/18:1) | Sm (D18:1/18:1), Sphingomyelin [cytosol] -> Sm (D18:1/18:1), Sphingomyelin [extracellular] | several | - | - | -
Transport of Sphingomyelin (D18:1/18:1), Vescicular | Sm (D18:1/18:1), Sphingomyelin [extracellular] -> Sm (D18:1/18:1), Sphingomyelin [cytosol] | several | - | - | 11581500, 10856719
Transport of Sphingomyelin (D18:1/18:1), Active | ATP [cytosol] + H2O [cytosol] + Sm (D18:1/18:1), Sphingomyelin [cytosol] -> ADP [cytosol] + H+ [cytosol] + Pi [cytosol] + Sm (D18:1/18:1), Sphingomyelin [extracellular] | several | 3.6.3.44 | ABCC1 | -
Transport of Sphingomyelin (D18:1/20:0) | Sm (D18:1/20:0), Sphingomyelin [cytosol] -> Sm (D18:1/20:0), Sphingomyelin [extracellular] | several | - | - | -
Transport of Sphingomyelin (D18:1/20:0), Vescicular | Sm (D18:1/20:0), Sphingomyelin [extracellular] -> Sm (D18:1/20:0), Sphingomyelin [cytosol] | several | - | - | 11581500, 10856719
Transport of Sphingomyelin (D18:1/20:0), Active | ATP [cytosol] + H2O [cytosol] + Sm (D18:1/20:0), Sphingomyelin [cytosol] -> ADP [cytosol] + H+ [cytosol] + Pi [cytosol] + Sm (D18:1/20:0), Sphingomyelin [extracellular] | several | 3.6.3.44 | ABCC1 | -
Transport of Sphingomyelin (D18:1/20:1) | Sm (D18:1/20:1), Sphingomyelin [cytosol] -> Sm (D18:1/20:1), Sphingomyelin [extracellular] | several | - | - | -
Transport of Sphingomyelin (D18:1/20:1), Vescicular | Sm (D18:1/20:1), Sphingomyelin [extracellular] -> Sm (D18:1/20:1), Sphingomyelin [cytosol] | several | - | - | 11581500, 10856719
Transport of Sphingomyelin (D18:1/20:1), Active | ATP [cytosol] + H2O [cytosol] + Sm (D18:1/20:1), Sphingomyelin [cytosol] -> ADP [cytosol] + H+ [cytosol] + Pi [cytosol] + Sm (D18:1/20:1), Sphingomyelin [extracellular] | several | 3.6.3.44 | ABCC1 | -
Transport of Sphingomyelin (D18:1/21:0) | Sm (D18:1/21:0), Sphingomyelin [cytosol] -> Sm (D18:1/21:0), Sphingomyelin [extracellular] | several | - | - | -
Transport of Sphingomyelin (D18:1/21:0), Vescicular | Sm (D18:1/21:0), Sphingomyelin [extracellular] -> Sm (D18:1/21:0), Sphingomyelin [cytosol] | several | - | - | 11581500, 10856719
Transport of Sphingomyelin (D18:1/21:0), Active | ATP [cytosol] + H2O [cytosol] + Sm (D18:1/21:0), Sphingomyelin [cytosol] -> ADP [cytosol] + H+ [cytosol] + Pi [cytosol] + Sm (D18:1/21:0), Sphingomyelin [extracellular] | several | 3.6.3.44 | ABCC1 | -
Transport of Sphingomyelin (D18:1/22:0) | Sm (D18:1/22:0), Sphingomyelin [cytosol] -> Sm (D18:1/22:0), Sphingomyelin [extracellular] | several | - | - | -
Transport of Sphingomyelin (D18:1/22:0), Vescicular Transport | Sm (D18:1/22:0), Sphingomyelin [extracellular] -> Sm (D18:1/22:0), Sphingomyelin [cytosol] | several | - | - | 11581500, 10856719
Transport of Sphingomyelin (D18:1/22:0), Active Transport | ATP [cytosol] + H2O [cytosol] + Sm (D18:1/22:0), Sphingomyelin [cytosol] -> ADP [cytosol] + H+ [cytosol] + Pi [cytosol] + Sm (D18:1/22:0), Sphingomyelin [extracellular] | several | 3.6.3.44 | ABCC1 | -
Transport of Sphingomyelin (D18:1/22:1) | Sm (D18:1/22:1), Sphingomyelin [cytosol] -> Sm (D18:1/22:1), Sphingomyelin [extracellular] | several | 2.3.1.13 | - | -
Transport of Sphingomyelin (D18:1/22:1), Vescicular | Sm (D18:1/22:1), Sphingomyelin [extracellular] -> Sm (D18:1/22:1), Sphingomyelin [cytosol] | several | - | - | 11581500, 10856719
Transport of Sphingomyelin (D18:1/22:1), Active | ATP [cytosol] + H2O [cytosol] + Sm (D18:1/22:1), Sphingomyelin [cytosol] -> ADP [cytosol] + H+ [cytosol] + Pi [cytosol] + Sm (D18:1/22:1), Sphingomyelin [extracellular] | several | 3.6.3.44 | ABCC1 | -
Transport of Sphingomyelin (D18:1/23:0) | Sm (D18:1/23:0), Sphingomyelin [cytosol] -> Sm (D18:1/23:0), Sphingomyelin [extracellular] | several | - | - | -
Transport of Sphingomyelin (D18:1/23:0), Vescicular | Sm (D18:1/23:0), Sphingomyelin [extracellular] -> Sm (D18:1/23:0), Sphingomyelin [cytosol] | several | - | - | 11581500, 10856719
Transport of Sphingomyelin (D18:1/23:0), Active | ATP [cytosol] + H2O [cytosol] + Sm (D18:1/23:0), Sphingomyelin [cytosol] -> ADP [cytosol] + H+ [cytosol] + Pi [cytosol] + Sm (D18:1/23:0), Sphingomyelin [extracellular] | several | 3.6.3.44 | ABCC1 | -
Transport of Sphingomyelin (D18:0/24:0) | Sm (D18:0/24:0), Sphingomyelin [cytosol] -> Sm (D18:0/24:0), Sphingomyelin [extracellular] | several | - | - | -
Transport of Sphingomyelin (D18:0/24:0), Vescicular Transport | Sm (D18:0/24:0), Sphingomyelin [extracellular] -> Sm (D18:0/24:0), Sphingomyelin [cytosol] | several | - | - | 11581500, 10856719
Transport of Sphingomyelin (D18:0/24:0), Active Transport | ATP [cytosol] + H2O [cytosol] + Sm (D18:0/24:0), Sphingomyelin [cytosol] -> ADP [cytosol] + H+ [cytosol] + Pi [cytosol] + Sm (D18:0/24:0), Sphingomyelin [extracellular] | several | 3.6.3.44 | ABCC1 | -
Transport of Sphingomyelin (D18:0/25:0) | Sm (D18:0/25:0), Sphingomyelin [cytosol] -> Sm (D18:0/25:0), Sphingomyelin [extracellular] | several | - | - | -
Transport of Sphingomyelin (D18:0/25:0), Vescicular Transport | Sm (D18:0/25:0), Sphingomyelin [extracellular] -> Sm (D18:0/25:0), Sphingomyelin [cytosol] | several | - | - | 11581500, 10856719
Transport of Sphingomyelin (D18:0/25:0), Active Transport | ATP [cytosol] + H2O [cytosol] + Sm (D18:0/25:0), Sphingomyelin [cytosol] -> ADP [cytosol] + H+ [cytosol] + Pi [cytosol] + Sm (D18:0/25:0), Sphingomyelin [extracellular] | several | 3.6.3.44 | ABCC1 | -
Transport of 2-Hydroxy-Isocaproate, Extracellular, Uptake | 2-Hydroxy-Isocaproate [extracellular] -> 2-Hydroxy-Isocaproate [cytosol] | several | 3.6.3.44 | - | -
Transport of 2-Hydroxy-Isocaproate, Extracellular, Secretion | 2-Hydroxy-Isocaproate [cytosol] -> 2-Hydroxy-Isocaproate [extracellular] | several | - | - | -
Facilitated Diffusion via Aquaporin into Extracellular Space | methylamine [cytosol] <-> methylamine [extracellular] | several | 3.6.3.44 | AQP8 | 15948717
Transport via Proton Antiport (Ammonium Transporter Rh Type C Or Type B) into Extracellular Space | H+ [cytosol] + methylamine [extracellular] <-> H+ [extracellular] + methylamine [cytosol] | several | - | RHCG or RHBG | -
Uptake via Octn2 Transporter into Extracellular Space | Na+ [extracellular] + hexadecenoylcarnitine(9) [extracellular] -> hexadecenoylcarnitine(9) [cytosol] + Na+ [cytosol] | several | - | SLC1A5 | 9685390, 11306651
Passive Diffusion into Extracellular Space | hexadecenoylcarnitine(9) [cytosol] <-> hexadecenoylcarnitine(9) [extracellular] | several | - | - | 26037250
Transport As Vitamin D | calcitriol [extracellular] -> calcitriol [cytosol] | several | - | SCARB1 or NPC1L1 or CD36 | -
Assumed Passive Diffusion into Extracellular Space | calcitriol [cytosol] -> calcitriol [extracellular] | several | - | - | -
Transport of Apo B, Extracellular | apoB100 [cytosol] -> apoB100 [extracellular] | several | - | - | -
Transport of Apo B, Extracellular | apoB100 [extracellular] -> apoB100 [cytosol] | several | - | - | -
Transport of Apo C1, Extracellular | apoC1 [cytosol] -> apoC1 [extracellular] | several | - | - | -
Transport of Apo C1, Extracellular | apoC1 [extracellular] -> apoC1 [cytosol] | several | - | - | -
Transport of Apo C2, Extracellular | apoC2 [cytosol] -> apoC2 [extracellular] | several | - | - | -
Transport of Apo C2, Extracellular | apoC2 [extracellular] -> apoC2 [cytosol] | several | - | - | -
Transport of Apo C3, Extracellular | apoC3 [cytosol] -> apoC3 [extracellular] | several | - | - | -
Transport of Apo C3, Extracellular | apoC3 [extracellular] -> apoC3 [cytosol] | several | - | - | -
Transport of Apo E, Extracellular | apoE [cytosol] -> apoE [extracellular] | several | - | - | -
Transport of Apo E, Extracellular | apoE [extracellular] -> apoE [cytosol] | several | - | - | -
HMR_10082 | ATP [cytosol] + H2O [cytosol] + omega-muricholic acid [cytosol] -> ADP [cytosol] + H+ [cytosol] + Pi [cytosol] + omega-muricholic acid [extracellular] | several | - | ABCB11 or ABCC3 | 17404808, 19498215
HMR_10118 | 2 Na+ [extracellular] + omega-muricholic acid [extracellular] -> 2 Na+ [cytosol] + omega-muricholic acid [cytosol] | several | - | SLC10A1 | 17404808, 19498215
HMR_10103 | ATP [cytosol] + H2O [cytosol] + hyocholic acid [cytosol] -> ADP [cytosol] + H+ [cytosol] + Pi [cytosol] + hyocholic acid [extracellular] | several | - | ABCB11 or ABCC3 | 17404808, 19498215
HMR_10119 | 2 Na+ [extracellular] + hyocholic acid [extracellular] -> 2 Na+ [cytosol] + hyocholic acid [cytosol] | several | - | SLC10A1 | 17404808, 19498215
HMR_10110 | ATP [cytosol] + H2O [cytosol] + dehydrocholic acid [cytosol] -> ADP [cytosol] + H+ [cytosol] + Pi [cytosol] + dehydrocholic acid [extracellular] | several | - | ABCB11 or ABCC3 | 17404808, 19498215
HMR_10120 | 2 Na+ [extracellular] + dehydrocholic acid [extracellular] -> 2 Na+ [cytosol] + dehydrocholic acid [cytosol] | several | - | SLC10A1 | 17404808, 19498215
HMR_10125 | ATP [cytosol] + H2O [cytosol] + tauro-hyodeoxycholic acid [cytosol] -> ADP [cytosol] + H+ [cytosol] + Pi [cytosol] + tauro-hyodeoxycholic acid [extracellular] | several | - | ABCB11 or ABCC3 | 17404808, 19498215
HMR_10127 | 2 Na+ [extracellular] + tauro-hyodeoxycholic acid [extracellular] -> 2 Na+ [cytosol] + tauro-hyodeoxycholic acid [cytosol] | several | - | SLC10A1 | 17404808, 19498215
Boundary reactions, extracellular, both ways: lathosterol.